A KEGG organism pathway
Organism: Aureibacter tunicatorum (Prokaryotes > Bacteria > Bacteroidota > Aureibacter)
Derived from the reference map by orthology, which does not show that the pathway is active here.

Reaction sequence 1:
1. Phosphoenolpyruvate + CO2 => Oxaloacetate. Orthophosphate + Oxaloacetate <=> H2O + Phosphoenolpyruvate + CO2 (R00345, EC 4.1.1.31). Catalysed by phosphoenolpyruvate carboxylase: ppc (AUTU_23160).
2. Oxaloacetate => (S)-Malate. (S)-Malate + NAD+ <=> Oxaloacetate + NADH + H+ (R00342, EC 1.1.1.37). Catalysed by malate dehydrogenase: mdh (AUTU_00980).

Reaction sequence 2 (genes listed for only part of it):
1. CO2 + D-Ribulose 1,5-bisphosphate => 3-Phospho-D-glycerate. Reaction R00024. No gene is listed for this step.
2. 3-Phospho-D-glycerate => 3-Phospho-D-glyceroyl phosphate. ATP + 3-Phospho-D-glycerate <=> ADP + 3-Phospho-D-glyceroyl phosphate (R01512, EC 2.7.2.3). Catalysed by phosphoglycerate kinase: pgk (AUTU_18780).
3. 3-Phospho-D-glyceroyl phosphate => D-Glyceraldehyde 3-phosphate. D-Glyceraldehyde 3-phosphate + Orthophosphate + NAD+ <=> 3-Phospho-D-glyceroyl phosphate + NADH + H+ (R01061, EC 1.2.1.12). Catalysed by glyceraldehyde 3-phosphate dehydrogenase (phosphorylating): AUTU_15570.
4. D-Glyceraldehyde 3-phosphate <=> Glycerone phosphate (R01015, EC 5.3.1.1). Catalysed by triosephosphate isomerase (TIM): tpiA (AUTU_01330).
5. D-Glyceraldehyde 3-phosphate + Glycerone phosphate => D-Fructose 1,6-bisphosphate. D-Fructose 1,6-bisphosphate <=> Glycerone phosphate + D-Glyceraldehyde 3-phosphate (R01068, EC 4.1.2.13). Catalysed by fructose-bisphosphate aldolase, class II: AUTU_15460.
6. D-Fructose 1,6-bisphosphate => D-Fructose 6-phosphate. D-Fructose 1,6-bisphosphate + H2O <=> D-Fructose 6-phosphate + Orthophosphate (R00762, EC 3.1.3.11). Catalysed by fructose-1,6-bisphosphatase I: fbp (AUTU_12990).
7. D-Fructose 6-phosphate + D-Glyceraldehyde 3-phosphate <=> D-Erythrose 4-phosphate + D-Xylulose 5-phosphate (R01067, EC 2.2.1.1). Catalysed by transketolase: AUTU_25160.
8. D-Erythrose 4-phosphate + Glycerone phosphate => Sedoheptulose 1,7-bisphosphate. Sedoheptulose 1,7-bisphosphate <=> Glycerone phosphate + D-Erythrose 4-phosphate (R01829, EC 4.1.2.13). Catalysed by fructose-bisphosphate aldolase, class II: AUTU_15460.
9. From the product of step 7: D-Erythrose 4-phosphate + D-Fructose 6-phosphate => Sedoheptulose 7-phosphate + D-Glyceraldehyde 3-phosphate. Sedoheptulose 7-phosphate + D-Glyceraldehyde 3-phosphate <=> D-Erythrose 4-phosphate + D-Fructose 6-phosphate (R08575, EC 2.2.1.2). Catalysed by transaldolase: tal (AUTU_32470).
10. From the product of step 8: Sedoheptulose 1,7-bisphosphate => Sedoheptulose 7-phosphate. Reaction R01845. No gene is listed for this step.
11. Sedoheptulose 7-phosphate + D-Glyceraldehyde 3-phosphate <=> D-Ribose 5-phosphate + D-Xylulose 5-phosphate (R01641, EC 2.2.1.1). Catalysed by transketolase: AUTU_25160.
12. D-Ribose 5-phosphate <=> D-Ribulose 5-phosphate (R01056, EC 5.3.1.6). Catalysed by ribose 5-phosphate isomerase B: rpiB (AUTU_02030).
13. From the product of step 11: D-Xylulose 5-phosphate => D-Ribulose 5-phosphate. D-Ribulose 5-phosphate <=> D-Xylulose 5-phosphate (R01529, EC 5.1.3.1). Catalysed by ribulose-phosphate 3-epimerase: rpe (AUTU_20970).
14. D-Ribulose 5-phosphate => D-Ribulose 1,5-bisphosphate. Reaction R01523. No gene is listed for this step.

Further reactions:
- Oxaloacetate => Phosphoenolpyruvate. ATP + Oxaloacetate <=> ADP + Phosphoenolpyruvate + CO2 (R00341, EC 4.1.1.49). Catalysed by phosphoenolpyruvate carboxykinase (ATP): pckA2 (AUTU_21500).
- (S)-Malate <=> Pyruvate + CO2. (S)-Malate + NADP+ <=> Pyruvate + CO2 + NADPH + H+ (R00216, EC 1.1.1.40). Catalysed by malate dehydrogenase (oxaloacetate-decarboxylating)(NADP+): AUTU_02500.

The pathway described above: Carbon fixation in photosynthetic organisms - Aureibacter tunicatorum
KEGG pathway atk00710
Class: Metabolism > Energy metabolism

Modules complete in this genome:
- CAM (Crassulacean acid metabolism), dark (M00168)
